Trehalose biosynthesis in Tessaracoccus antarcticus

Class: Glycan biosynthesis. Proteins placed by automatic annotation (unreviewed entries).

Member: trehalose-phosphatase (EC 3.1.3.12). Genes: otsB (EAX62_09715, A0A3M0GFT2)
  alpha,alpha-trehalose 6-phosphate + H2O = alpha,alpha-trehalose + phosphate [RHEA:23420]
Other members. Genes: treZ (EAX62_01920, A0A3M0GBX6)
